Organism: Sclerurus mexicanus. Proteins placed by automatic annotation (unreviewed entries).

Member: succinate-semialdehyde dehydrogenase (NAD(+)) (EC 1.2.1.24); succinate-semialdehyde dehydrogenase [NAD(P)(+)] (EC 1.2.1.16). Genes: Aldh5a1 (SCLMEX_R03612, A0A7K8WGB2)
  succinate semialdehyde + NAD(+) + H2O = succinate + NADH + 2 H(+) [RHEA:13217]

Pathway: 4-aminobutanoate degradation (amino-acid degradation) in Sclerurus mexicanus.
